Thiamine metabolism - Vitreoscilla massiliensis
KEGG pathway vms00730
Organism: Vitreoscilla massiliensis (Prokaryotes > Bacteria > Betaproteobacteria > Vitreoscilla)
Genes are placed on KEGG's reference pathway by orthology. The organism may not use every step.
Only part of this genome's gene assignments is listed here.
Class: Metabolism > Metabolism of cofactors and vitamins

Thiamine salvage pathway, HMP/HET => TMP (module M00899, complete in this genome):
1) 5-(2-Hydroxyethyl)-4-methylthiazole => 4-Methyl-5-(2-phosphooxyethyl)thiazole. ATP + 5-(2-Hydroxyethyl)-4-methylthiazole <=> ADP + 4-Methyl-5-(2-phosphooxyethyl)thiazole (R04448, EC 2.7.1.50). Catalysed by hydroxyethylthiazole kinase: thiM (LVJ82_12865).
2) New starting compound: 4-Amino-5-hydroxymethyl-2-methylpyrimidine => 4-Amino-2-methyl-5-(phosphooxymethyl)pyrimidine. ATP + 4-Amino-5-hydroxymethyl-2-methylpyrimidine <=> ADP + 4-Amino-2-methyl-5-(phosphooxymethyl)pyrimidine (R03471, EC 2.7.1.49). Catalysed by hydroxymethylpyrimidine/phosphomethylpyrimidine kinase: thiD (LVJ82_12870).
3) 4-Amino-2-methyl-5-(phosphooxymethyl)pyrimidine => 4-Amino-5-hydroxymethyl-2-methylpyrimidine diphosphate. ATP + 4-Amino-2-methyl-5-(phosphooxymethyl)pyrimidine <=> ADP + 4-Amino-5-hydroxymethyl-2-methylpyrimidine diphosphate (R04509, EC 2.7.4.7). Catalysed by hydroxymethylpyrimidine/phosphomethylpyrimidine kinase: thiD.
4) 4-Amino-5-hydroxymethyl-2-methylpyrimidine diphosphate + 4-Methyl-5-(2-phosphooxyethyl)thiazole => Thiamin monophosphate. 4-Amino-5-hydroxymethyl-2-methylpyrimidine diphosphate + 4-Methyl-5-(2-phosphooxyethyl)thiazole <=> Diphosphate + Thiamin monophosphate (R03223, EC 2.5.1.3). Catalysed by thiamine-phosphate pyrophosphorylase: thiE (LVJ82_12875).

Thiamine biosynthesis, archaea, AIR (+ NAD+) => TMP/TPP (module M00896, partly present):
1) Glycine + NAD+ => ADP-5-ethyl-4-methylthiazole-2-carboxylate. Reaction R12026.
2) ADP-5-ethyl-4-methylthiazole-2-carboxylate => 2-(2-Carboxy-4-methylthiazol-5-yl)ethyl phosphate. Reaction R10711.
3) New starting compound: Aminoimidazole ribotide => 4-Amino-2-methyl-5-(phosphooxymethyl)pyrimidine. Aminoimidazole ribotide + S-Adenosyl-L-methionine <=> 4-Amino-2-methyl-5-(phosphooxymethyl)pyrimidine + 5'-Deoxyadenosine + L-Methionine + Formate + CO (R03472, EC 4.1.99.17). Catalysed by phosphomethylpyrimidine synthase: thiC (LVJ82_15270).
4) 4-Amino-2-methyl-5-(phosphooxymethyl)pyrimidine => 4-Amino-5-hydroxymethyl-2-methylpyrimidine diphosphate. Reaction R04509 (thiD), as in step 3 of module M00899.
5) 4-Amino-5-hydroxymethyl-2-methylpyrimidine diphosphate + 2-(2-Carboxy-4-methylthiazol-5-yl)ethyl phosphate => Thiamin monophosphate. 4-Amino-5-hydroxymethyl-2-methylpyrimidine diphosphate + 2-(2-Carboxy-4-methylthiazol-5-yl)ethyl phosphate <=> Thiamin monophosphate + Diphosphate + CO2 (R10712, EC 2.5.1.3). Catalysed by thiamine-phosphate pyrophosphorylase: thiE.
6) Thiamin monophosphate => Thiamin diphosphate. ATP + Thiamin monophosphate <=> ADP + Thiamin diphosphate (R00617, EC 2.7.4.16). Catalysed by thiamine-monophosphate kinase: thiL (LVJ82_15380).

Further reactions:
Thiamin monophosphate => Thiamine. Thiamin monophosphate + H2O <=> Thiamine + Orthophosphate (R02135, EC 3.1.3.100). Catalysed by ribosome biogenesis GTPase / thiamine phosphate phosphatase: rsgA (LVJ82_12725).
Thiamin diphosphate => Thiamin monophosphate. Thiamin diphosphate + H2O <=> Thiamin monophosphate + Orthophosphate (R00615, EC 3.6.1.-). Catalysed by ribosome biogenesis GTPase / thiamine phosphate phosphatase: rsgA.
Thiamin diphosphate => Thiamin triphosphate. Thiamin diphosphate + ADP <=> Thiamin triphosphate + AMP (R11319, EC 2.7.4.3). Catalysed by adenylate kinase: adk (LVJ82_17455).
Thiamine => 4-Amino-5-hydroxymethyl-2-methylpyrimidine + 5-(2-Hydroxyethyl)-4-methylthiazole. Thiamine + H2O <=> 4-Amino-5-hydroxymethyl-2-methylpyrimidine + 5-(2-Hydroxyethyl)-4-methylthiazole + H+ (R02133, EC 3.5.99.2). Catalysed by thiaminase (transcriptional activator TenA): tenA (LVJ82_14215).
4-Amino-5-aminomethyl-2-methylpyrimidine => 4-Amino-5-hydroxymethyl-2-methylpyrimidine. 4-Amino-5-aminomethyl-2-methylpyrimidine + H2O <=> 4-Amino-5-hydroxymethyl-2-methylpyrimidine + Ammonia (R09993, EC 3.5.99.2). Catalysed by thiaminase (transcriptional activator TenA): tenA.
D-Glyceraldehyde 3-phosphate + Pyruvate => 1-Deoxy-D-xylulose 5-phosphate. Pyruvate + D-Glyceraldehyde 3-phosphate <=> 1-Deoxy-D-xylulose 5-phosphate + CO2 (R05636, EC 2.2.1.7). Catalysed by 1-deoxy-D-xylulose-5-phosphate synthase: dxs (LVJ82_07810).
[Enzyme]-cysteine + L-Cysteine => [Enzyme]-S-sulfanylcysteine. [Enzyme]-cysteine + L-Cysteine <=> [Enzyme]-S-sulfanylcysteine + L-Alanine (R07460, EC 2.8.1.7). Catalysed by cysteine desulfurase: LVJ82_13410.

Modules complete in this genome:
Thiamine salvage pathway, HMP/HET => TMP (M00899)
